Gluconeogenesis

Organism: Gallus gallus
Source: Reactome R-GGA-70263; GO: gluconeogenesis (GO:0006094)

Inferred computationally, by protein orthology, from the curated human pathway; names of forms and residue numbers follow that pathway's proteins.

Parent pathway: Glucose metabolism

PMID: 31335066

Steps, following the curated links (steps without a link are placed after those that make their inputs):

Step 1. PCK1 phosphorylates OA to yield PEP
OA + GTP → CO2 + PEP + GDP
Location: cytosol
Catalyst: PCK1, phosphoenolpyruvate carboxykinase (GTP) activity (EC 4.1.1.32)
Where:
  OA = oxaloacetate(2-)
  PEP = phosphonatoenolpyruvate
PMID: 11851336
Follows, from another pathway: PXLP-K259-GOT1 transaminates 2-OG and L-Asp (in Malate-aspartate shuttle)
Next: step 2

Step 2. Enolase dimers (ENO1,2,3) convert PEP to 2PG
PEP + H2O → 2PG
Location: cytosol
Catalyst: enolase dimer, phosphopyruvate hydratase activity (active unit: ENO monomers) (EC 4.2.1.11)
Where:
  2PG = 2-phosphonato-D-glycerate(3-)
  enolase dimer = any of enolase 1 dimer, (alpha), enolase 2 dimer, (gamma, neuronal), enolase 4 dimer
  enolase 1 dimer, (alpha) = complex of 2 ENO1, Mg2+
  enolase 2 dimer, (gamma, neuronal) = complex of 2 ENO2, Mg2+
  enolase 4 dimer = complex of 2 ENO4, Mg2+
PMID: 11506403, 3208766, 23446454, 3529090
Follows, from another pathway: SLC25A1 may exchange mitochondrial PEP for cytosolic anion (in Organic anion transport by SLC5/17/25 transporters)
Next: step 3

Step 3. PGAM dimers isomerise 2PG to 3PG
2PG → 3PG
Location: cytosol
Catalyst: phosphoglycerate mutase 1 dimer, phosphoglycerate mutase activity (active unit: PGAM1) (EC 5.4.2.11, 5.4.2.12)
Where:
  3PG = 3-phosphonato-D-glycerate(3-)
  phosphoglycerate mutase 1 dimer = complex of 2 PGAM1
PMID: 4827367, 15710582, 8447317
Next: step 4

Step 4. PGK complexes (PGK1,2) phosphorylate 3PG to form 1,3BPG
3PG + ATP → ADP + 1,3BPG
Location: cytosol
Catalyst: PGK complexes, phosphoglycerate kinase activity (active unit: PGK monomers) (EC 2.7.2.3)
Where:
  1,3BPG = 3-phosphonato-D-glyceroyl phosphate(4-)
  PGK complexes = any of PGK1 complex, PGK2 complex
  PGK1 complex = complex of Mg2+, PGK1 (PGK2)
  PGK2 complex = complex of PGK2, Mg2+
PMID: 5009693, 1278465, 7391027, 6771269
Next: step 5
Leads on, in another pathway, to: BPGM dimer isomerises 1,3BPG to 2,3BPG (in Glycolysis)

Step 5. GAPDH tetramers reduce 1,3BPG to GA3P
NADH + H+ + 1,3BPG → NAD + GA3P + Pi
Location: cytosol
Catalyst: GAPDH tetramers, glyceraldehyde-3-phosphate dehydrogenase (NAD+) (phosphorylating) activity (active unit: GAPDH monomers) (EC 1.2.1.12)
Where:
  GA3P = D-glyceraldehyde 3-phosphate(2-)
  GAPDH tetramers = any of glyceraldehyde-3-phosphate dehydrogenase tetramer, glyceraldehyde-3-phosphate dehydrogenase, testis-specific, tetramer
  glyceraldehyde-3-phosphate dehydrogenase tetramer = complex of 4 GAPDH(2-335)
  glyceraldehyde-3-phosphate dehydrogenase, testis-specific, tetramer = complex of 4 GAPDHS (LOC107051217)
PMID: 183598, 7144574, 3170585, 10714828
Next: step 7, step 6

Step 6. TPI1 dimer isomerizes GA3P to DHAP
GA3P → DHAP
Location: cytosol
Catalyst: TPI1 dimer, triose-phosphate isomerase activity (active unit: TPI1(1-249)) (EC 5.3.1.1)
Where:
  DHAP = glycerone phosphate(2-)
  TPI1 dimer = complex of 2 TPI1(1-249)
PMID: 8571957, 6434534
Next: step 7

Step 7. Aldolase tetramers convert GA3P and DHAP to F1,6PP
DHAP + GA3P → F1,6PP
Location: cytosol
Catalyst: aldolase tetramer, fructose-bisphosphate aldolase activity (active unit: aldolase monomer) (EC 4.1.2.13)
Where:
  F1,6PP = beta-D-fructofuranose 1,6-bisphosphate(4-)
  aldolase tetramer = any of fructose-bisphosphate aldolase A, class I holoenzyme, ALDOB tetramer, fructose-bisphosphate aldolase C, class I holoenzyme
  fructose-bisphosphate aldolase A, class I holoenzyme = complex of 4 ALDOA
  ALDOB tetramer = complex of 4 ALDOB
  fructose-bisphosphate aldolase C, class I holoenzyme = complex of 4 ALDOC(1-364)
PMID: 7717389, 3355497
Next: step 8

Step 8. FBP tetramers hydrolyze F1,6PP to Fru(6)P
F1,6PP + H2O → Fru(6)P + Pi
Location: cytosol
Catalyst: FBP tetramer, fructose 1,6-bisphosphate 1-phosphatase activity (active unit: FBP monomers) (EC 3.1.3.11)
Inhibitors (-): AMP
Where:
  Fru(6)P = beta-D-fructofuranose 6-phosphate(2-)
  FBP tetramer = any of FBP1 tetramer, FBP2 tetramer
  FBP1 tetramer = complex of 4 Mg2+, 4 FBP1
  FBP2 tetramer = complex of 4 Mg2+, 4 FBP2
PMID: 9382095, 9678974
Next: step 9

Step 9. GPI dimer isomerizes Fru(6)P to G6P
Fru(6)P → G6P
Location: cytosol
Catalyst: GPI dimer, glucose-6-phosphate isomerase activity (active unit: GPI) (EC 5.3.1.9)
Where:
  G6P = alpha-D-glucose 6-phosphate(2-)
  GPI dimer = complex of 2 GPI
PMID: 7989588, 13538944
Follows, from another pathway: TIGAR converts D-fructose-2,6-bisphosphate to D-fructose 6-phosphate (in TP53 Regulates Metabolic Genes)
Next: step 10
Leads on, in another pathway, to: PGM2L1:Mg2+ phosphorylates G6P to G1,6BP (in Glycolysis)

Step 10. SLC7A4 exchanges G6P for Pi across the ER membrane
G6P [cytosol] + Pi [endoplasmic reticulum lumen] → G6P [endoplasmic reticulum lumen] + Pi [cytosol]
Catalyst: SLC37A4 [endoplasmic reticulum membrane], glucose 6-phosphate:phosphate antiporter activity
PMID: 18337460, 9758626, 9428641
Follows, from another pathway: PGM1:Mg2+ isomerises G1P to G6P (in Glycogen breakdown (glycogenolysis))
Next: G6PC hydrolyzes G6P to Glc and Pi (liver)

Step 11. G6PC3 hydrolyzes G6P to form Glc and Pi (ubiquitous)
G6P + H2O → Glc + Pi
Location: endoplasmic reticulum lumen
Catalyst: G6PC3 [endoplasmic reticulum membrane], glucose-6-phosphatase activity (EC 3.1.3.9)
Where:
  Glc = D-glucopyranose
PMID: 14718531, 12965222, 19118303

Other enzymes or compartments for the same reactions (alternatives, not further steps):

Alternative to step 10: SLC37A1, SLC37A2 exchange G6P for Pi across the ER membrane
G6P [cytosol] + Pi [endoplasmic reticulum lumen] → G6P [endoplasmic reticulum lumen] + Pi [cytosol]
Catalyst: SLC37A1 [endoplasmic reticulum membrane], glucose 6-phosphate:phosphate antiporter activity (active unit: SLC37A1)
PMID: 23506893, 21949678

Alternative to step 11: G6PC2 hydrolyzes G6P to form Glc and Pi (islet)
G6P + H2O → Glc + Pi
Location: endoplasmic reticulum lumen
Catalyst: G6PC2 [endoplasmic reticulum membrane], glucose-6-phosphatase activity (EC 3.1.3.9)
PMID: 14722102

Alternative to step 11: G6PC hydrolyzes G6P to Glc and Pi (liver)
G6P + H2O → Glc + Pi
Location: endoplasmic reticulum lumen
Catalyst: G6PC [endoplasmic reticulum membrane], glucose-6-phosphatase activity (EC 3.1.3.9)
PMID: 8211187, 7573034, 11879177, 12093795, 18449899

Alternative to step 1: PCK2 phosphorylates OA to yield PEP
GTP + OA → PEP + CO2 + GDP
Location: mitochondrial matrix
Catalyst: PCK2(33-640), phosphoenolpyruvate carboxykinase (GTP) activity (active unit: PCK2(33-640)) (EC 4.1.1.32)
PMID: 9657976, 8645161
Leads on, in another pathway, to: SLC25A1 may exchange mitochondrial PEP for cytosolic anion (in Organic anion transport by SLC5/17/25 transporters)

Genes (21): A0A8V0X7U8, ALDOB, ALDOC, ENO1, ENO2, ENO4, FBP1, FBP2, G6PC, G6PC2, G6PC3, GAPDH, GPI, LOC107051217, PCK1, PCK2, PGAM1, PGK2, SLC37A1, SLC37A4, TPI1